Organism: Sinocyclocheilus grahami. Proteins placed by automatic annotation (unreviewed entries).

Member: tRNA 4-demethylwyosine synthase (AdoMet-dependent) (EC 4.1.3.44). Genes: tyw1 (A0A672LMR3), LOC107554250 (A0A672RV13)
  N(1)-methylguanosine(37) in tRNA(Phe) + pyruvate + S-adenosyl-L-methionine = 4-demethylwyosine(37) in tRNA(Phe) + 5'-deoxyadenosine + L-methionine + CO2 + H2O [RHEA:36347]
Member: tRNA(Phe) 7-[(3-amino-3-carboxypropyl)-4-demethylwyosine(37)-N(4)]-methyltransferase (EC 2.1.1.282). Genes: tyw3 (A0A672TB35)
  4-demethyl-7-[(3S)-3-amino-3-carboxypropyl]wyosine(37) in tRNA(Phe) + S-adenosyl-L-methionine = 7-[(3S)-3-amino-3-carboxypropyl]wyosine(37) in tRNA(Phe) + S-adenosyl-L-homocysteine + H(+) [RHEA:36635]
Member: tRNA(Phe) [7-(3-amino-3-carboxypropyl)wyosine(37)-O]-methyltransferase (EC 2.1.1.290); tRNA(Phe) {7-[3-amino-3-(methoxycarbonyl)propyl]wyosine(37)-N}-methoxycarbonyltransferase (EC 2.3.1.231). Genes: ENSSGRG00000007889.1 (A0A672KR60)
  7-[(3S)-3-amino-3-carboxypropyl]wyosine(37) in tRNA(Phe) + S-adenosyl-L-methionine = 7-[(3S)-(3-amino-3-methoxycarbonyl)propyl]wyosine(37) in tRNA(Phe) + S-adenosyl-L-homocysteine [RHEA:36903]
  7-[(3S)-(3-amino-3-methoxycarbonyl)propyl]wyosine(37) in tRNA(Phe) + S-adenosyl-L-methionine + CO2 = wybutosine(37) in tRNA(Phe) + S-adenosyl-L-homocysteine + 2 H(+) [RHEA:37119]
Member: tRNA(Phe) {7-[3-amino-3-(methoxycarbonyl)propyl]wyosine(37)-N}-methoxycarbonyltransferase (EC 2.3.1.231); tRNA(Phe) [7-(3-amino-3-carboxypropyl)wyosine(37)-O]-methyltransferase (EC 2.1.1.290). Genes: lcmt2 (A0A672TCF5)
  7-[(3S)-(3-amino-3-methoxycarbonyl)propyl]wyosine(37) in tRNA(Phe) + S-adenosyl-L-methionine + CO2 = wybutosine(37) in tRNA(Phe) + S-adenosyl-L-homocysteine + 2 H(+) [RHEA:37119]
  7-[(3S)-3-amino-3-carboxypropyl]wyosine(37) in tRNA(Phe) + S-adenosyl-L-methionine = 7-[(3S)-(3-amino-3-methoxycarbonyl)propyl]wyosine(37) in tRNA(Phe) + S-adenosyl-L-homocysteine [RHEA:36903]

Pathway: wybutosine-tRNA(Phe) biosynthesis (trna modification) in Sinocyclocheilus grahami.
